# Phytohormone action > auxin > perception and signal transduction > transcriptional repressor (IAA/AUX)

Organism: Arabidopsis thaliana
Source: MapMan bin assignment (PLAZA 5.0)

Genes assigned to this bin (29):
ATAUX2-11, AXR3, IAA1, IAA10, IAA11, IAA12, IAA13, IAA14, IAA15, IAA16, IAA18, IAA19, IAA2, IAA20, IAA28, IAA29, IAA30, IAA31, IAA32, IAA33, IAA34, IAA5, IAA6, IAA7, IAA8,
IAA9, PAP1, PAP2, SHY2

Identifier: 11.2.2.2
Parent bin: Phytohormone action > auxin > perception and signal transduction
